Cyberlindnera_fabianii (ruokokoski/metabolic-NN): Sulfur metabolism
Organism: Petasospora fabianii
4 reactions and 8 genes.
The model file names no subsystems; reactions are grouped by the subsystem or pathway that their identifiers have in BiGG, VMH, KEGG or MetaCyc, so a group may be only a fragment of its pathway.

1. adenosine 3'.5'-bisphosphate.sulfite:oxidized-thioredoxin oxidoreductase (3'-phosphoadenosine-5'-phosphosulfate -forming) (1.8.4.8) (UF00814_C)
   3'-phosphonato-5'-adenylyl sulfate(4-) + reduced thioredoxin -> adenosine 3',5'-bismonophosphate(4-) + sulfite + oxidized thioredoxin  (cytosol)
   Genes: A0A061AJ39
   KEGG R02021

2. hydrogen-sulfide:NADP+ oxidoreductase (1.8.1.2) (UF00809_C)
   5 H+ + 3 NADPH(4-) + sulfite -> 3 H2O + hydrogen sulfide + 3 NADP(3-)  (cytosol)
   Genes: A0A1V2LCN5 or A0A061AQI9 or A0A061AP59
   KEGG R00858

3. 3'-phospho-5'-adenylyl sulfate 3'-phosphohydrolase (3.1.3.7) (UF01666_C)
   H2O + 3'-phosphonato-5'-adenylyl sulfate(4-) -> 5'-adenylyl sulfate(2-) + phosphate  (cytosol)
   Genes: A0A061AXE8 or A0A1V2L867
   KEGG R00508

4. L-homocysteine hydrogen-sulfide-lyase (deaminating 2-oxobutanoate-forming) (4.4.1.2) (UF02147_C)
   H2O + L-homocysteine zwitterion -> 2-oxobutanoate + hydrogen sulfide + ammonium  (cytosol)
   Genes: A0A061AZ05 or A0A061AH21
   KEGG R01283

Genes: A0A1V2LCN5, A0A061AQI9, A0A061AP59, A0A061AJ39, A0A061AXE8, A0A1V2L867, A0A061AZ05, A0A061AH21